Organism: Nibricoccus aquaticus HZ-65, genome GCF_002310495.1 (Verrucomicrobiota); 8 of 12 orthologous groups of one pathway present.

- ribA, GTP cyclohydrolase II (COG0807; EC 3.5.4.25): CMV30_RS04960 (WP_096057625.1, 388 aa), CMV30_RS17565 (WP_245844308.1, 538 aa)
- ArfB, 2-amino-5-formylamino-6-ribosylaminopyrimidin-4-one 5'-monophosphate deformylase (COG1402; EC 3.5.1.102): CMV30_RS18405 (WP_096057391.1, 526 aa)
- RibD1, Diaminohydroxyphosphoribosylaminopyrimidine deaminase (COG0117; EC 3.5.4.26): CMV30_RS01450 (WP_217494439.1, 384 aa)
- RibD2, 5-amino-6-(5-phosphoribosylamino)uracil reductase (COG1985; EC 1.1.1.193): CMV30_RS01450 (WP_217494439.1, 384 aa)
- RibB, 3,4-dihydroxy-2-butanone 4-phosphate synthase (COG0108; EC 4.1.99.12): CMV30_RS04960 (WP_096057625.1, 388 aa)
- RibE, 6,7-dimethyl-8-ribityllumazine synthase (COG0054; EC 2.5.1.78): CMV30_RS10215 (WP_096055928.1, 157 aa)
- RibC, Riboflavin synthase (COG0307; EC 2.5.1.9): CMV30_RS18170 (WP_096057858.1, 201 aa)
- RibF1, FAD synthase (COG0196; EC 2.7.7.2): CMV30_RS00245 (WP_096054164.1, 314 aa)
Not found in this genome: gch3 (COG2429), RibCA (COG1731), RifK (COG1339), RibL (COG0615)

Pathway or system: Riboflavin/FAD biosynthesis.
